Organism: Punica granatum
Source: MapMan bin assignment (PLAZA 5.0)

Genes assigned to this bin (1):
- PGR031G3275

MapMan bin: Cell cycle organisation > mitosis and meiosis > meiotic recombination > meiotic crossover > class II interference-insensitive crossover pathway > MUS81-independent pathway > meiotic crossover formation factor (FANCD2)
Identifier: 13.3.5.5.2.2.2
Parent bin: Cell cycle organisation > mitosis and meiosis > meiotic recombination > meiotic crossover > class II interference-insensitive crossover pathway > MUS81-independent pathway
